Glycolysis in Salibaculum griseiflavum

Class: Carbohydrate degradation. Proteins placed by automatic annotation (unreviewed entries).

Sub-pathway: D-glyceraldehyde 3-phosphate and glycerone phosphate from D-glucose
Step 2 of 4: glucose-6-phosphate isomerase (EC 5.3.1.9). Genes: pgi (DFK10_11935, A0A2V1P1M2)
  alpha-D-glucose 6-phosphate = beta-D-fructose 6-phosphate [RHEA:11816]

Sub-pathway: D-glyceraldehyde 3-phosphate from glycerone phosphate
Step 1 of 1: triose-phosphate isomerase (EC 5.3.1.1). Genes: tpiA (DFK10_02515, A0A2V1P728)
  D-glyceraldehyde 3-phosphate = dihydroxyacetone phosphate [RHEA:18585]

Sub-pathway: pyruvate from D-glyceraldehyde 3-phosphate
Step 2 of 5: phosphoglycerate kinase (EC 2.7.2.3). Genes: pgk (DFK10_03120, A0A2V1P8W4)
  (2R)-3-phosphoglycerate + ATP = (2R)-3-phospho-glyceroyl phosphate + ADP [RHEA:14801]
Step 3 of 5: phosphoglycerate mutase (2,3-diphosphoglycerate-dependent) (EC 5.4.2.11); phosphoglycerate mutase (2,3-diphosphoglycerate-independent) (EC 5.4.2.12). Genes: gpmI (DFK10_00250, A0A2V1P7C6)
  (2R)-2-phosphoglycerate = (2R)-3-phosphoglycerate [RHEA:15901]
Step 4 of 5: phosphopyruvate hydratase (EC 4.2.1.11). Genes: eno (DFK10_12040, A0A2V1P1N3)
  (2R)-2-phosphoglycerate = phosphoenolpyruvate + H2O [RHEA:10164]
Step 5 of 5: pyruvate kinase (EC 2.7.1.40). Genes: pyk (DFK10_09975, A0A2V1P3G4)
  pyruvate + ATP = phosphoenolpyruvate + ADP + H(+) [RHEA:18157]

Not placed at a step:
Other members. Genes: DFK10_03125 (A0A2V1P705)
